Photosynthesis > photophosphorylation > chlororespiration > NADH dehydrogenase-like (NDH) complex > subcomplex B > component PnsB5/NDH18
Ceratophyllum demersum, MapMan bin assignment (PLAZA 5.0)

Identifier: 1.1.8.1.3.5
Parent bin: Photosynthesis > photophosphorylation > chlororespiration > NADH dehydrogenase-like (NDH) complex > subcomplex B

Genes assigned to this bin (1):
- CDE06G0695
